A KEGG organism pathway
Organism: Rickettsia japonica (Prokaryotes > Bacteria > Alphaproteobacteria > Rickettsia)
Genes are placed on KEGG's reference pathway by orthology. The organism may not use every step.

[Reactions]
- Glycine => L-Serine. 5,10-Methylenetetrahydrofolate + Glycine + H2O <=> Tetrahydrofolate + L-Serine (R00945, EC 2.1.2.1). Catalysed by glycine hydroxymethyltransferase: glyA (RJP_0845).
- Oxaloacetate => (S)-Malate. (S)-Malate + NAD+ <=> Oxaloacetate + NADH + H+ (R00342, EC 1.1.1.37). Catalysed by malate dehydrogenase: mdh (RJP_0405).
- Acetyl phosphate <=> Acetyl-CoA. Acetyl-CoA + Orthophosphate <=> CoA + Acetyl phosphate (R00230, EC 2.3.1.8). Catalysed by phosphate acetyltransferase: RJP_0113.
- (2R)-3-Sulfolactate => 3-Sulfopyruvate. (2R)-3-Sulfolactate + NAD+ <=> 3-Sulfopyruvate + NADH + H+ (R07136, EC 1.1.1.37). Catalysed by malate dehydrogenase: mdh.
- L-Serine => 5,10-Methylenetetrahydromethanopterin. L-Serine + 5,6,7,8-Tetrahydromethanopterin <=> 5,10-Methylenetetrahydromethanopterin + Glycine + H2O (R09099, EC 2.1.2.1). Catalysed by glycine hydroxymethyltransferase: glyA.

This pathway is Methane metabolism - Rickettsia japonica.
KEGG pathway rja00680
Class: Metabolism > Energy metabolism
